Phosphonate and phosphinate metabolism - Rhizobium sullae
KEGG pathway rsul00440
Organism: Rhizobium sullae (Prokaryotes > Bacteria > Alphaproteobacteria > Rhizobium)
The steps and any description are KEGG's general ones. This genome's genes are matched to them by orthology.
Class: Metabolism > Metabolism of other amino acids

[Reactions]
Methylphosphonate => alpha-D-Ribose 1-methylphosphonate 5-triphosphate. ATP + Methylphosphonate <=> alpha-D-Ribose 1-methylphosphonate 5-triphosphate + Adenine (R10185, EC 2.7.8.37). Catalysed by alpha-D-ribose 1-methylphosphonate 5-triphosphate synthase subunit PhnL: phnL (N2599_19160); alpha-D-ribose 1-methylphosphonate 5-triphosphate synthase subunit PhnI: N2599_19180; alpha-D-ribose 1-methylphosphonate 5-triphosphate synthase subunit PhnH: phnH (N2599_19185); alpha-D-ribose 1-methylphosphonate 5-triphosphate synthase subunit PhnG: phnG (N2599_19190).
alpha-D-Ribose 1-methylphosphonate 5-triphosphate => alpha-D-Ribose 1-methylphosphonate 5-phosphate. alpha-D-Ribose 1-methylphosphonate 5-triphosphate + H2O <=> alpha-D-Ribose 1-methylphosphonate 5-phosphate + Diphosphate (R10186, EC 3.6.1.63). Catalysed by alpha-D-ribose 1-methylphosphonate 5-triphosphate diphosphatase: N2599_04675, N2599_19125.
alpha-D-Ribose 1-methylphosphonate 5-phosphate => Methane + alpha-D-Ribose 1,2-cyclic phosphate 5-phosphate. alpha-D-Ribose 1-methylphosphonate 5-phosphate + S-Adenosyl-L-methionine + Reduced acceptor <=> alpha-D-Ribose 1,2-cyclic phosphate 5-phosphate + Methane + L-Methionine + 5'-Deoxyadenosine + Acceptor (R10204, EC 4.7.1.1). Catalysed by alpha-D-ribose 1-methylphosphonate 5-phosphate C-P lyase: N2599_19170.
alpha-D-Ribose 1,2-cyclic phosphate 5-phosphate => D-Ribose 1,5-bisphosphate. alpha-D-Ribose 1,2-cyclic phosphate 5-phosphate + H2O <=> D-Ribose 1,5-bisphosphate (R10205, EC 3.1.4.55). Catalysed by phosphoribosyl 1,2-cyclic phosphate phosphodiesterase: N2599_08490.
